Pathway: Oxidative phosphorylation - Nitratireductor thuwali
KEGG pathway ntu00190
Organism: Nitratireductor thuwali (Prokaryotes > Bacteria > Alphaproteobacteria > Nitratireductor)
The steps and any description are KEGG's general ones. This genome's genes are matched to them by orthology.
Class: Metabolism > Energy metabolism

## Reactions
* Succinate + Quinone => Fumarate + Hydroquinone. Quinone + Succinate <=> Hydroquinone + Fumarate (R02164, EC 1.3.5.1). Catalysed by succinate dehydrogenase flavoprotein subunit: sdhA (NTH_01943); succinate dehydrogenase iron-sulfur subunit: sdhB (NTH_01942); succinate dehydrogenase cytochrome b subunit: sdhC (NTH_01945); succinate dehydrogenase membrane anchor subunit: sdhD (NTH_01944).
* Ubiquinone + NADH + H+ => Ubiquinol + NAD+. Ubiquinone + NADH + H+ + 4 H+ <=> Ubiquinol + NAD+ + 4 H+ (R11945, EC 7.1.1.2). Catalysed by NADH-quinone oxidoreductase subunit A: ndhC (NTH_03668); NADH-quinone oxidoreductase subunit B: nuoB (NTH_03669); NADH-quinone oxidoreductase subunit C: nqo5 (NTH_03670); NADH-quinone oxidoreductase subunit D: nuoD (NTH_03671); NADH-quinone oxidoreductase subunit E: nqo2 (NTH_03672); NADH-quinone oxidoreductase subunit F: nqo1 (NTH_03673); NADH-quinone oxidoreductase subunit G: nqo3 (NTH_03675); NADH-quinone oxidoreductase subunit H: nuoH (NTH_03676); NADH-quinone oxidoreductase subunit I: nuoI (NTH_03677); NADH-quinone oxidoreductase subunit J: nuoJ (NTH_03678); NADH-quinone oxidoreductase subunit K: nuoK (NTH_03679); NADH-quinone oxidoreductase subunit L: nuoL (NTH_03680); NADH-quinone oxidoreductase subunit M: nuoM (NTH_03681); NADH-quinone oxidoreductase subunit N: nuoN (NTH_03682).

## Other genes on the map
* petA (NTH_00805): ubiquinol-cytochrome c reductase iron-sulfur subunit [K00411; EC 7.1.1.8]
* fbcH_2 (NTH_00804): ubiquinol-cytochrome c reductase cytochrome b subunit [K00412]
* fbcH_1 (NTH_00803): ubiquinol-cytochrome c reductase cytochrome c1 subunit [K00413]
* appC (NTH_02488): cytochrome bd ubiquinol oxidase subunit I [K00425; EC 7.1.1.7]
* cydB (NTH_02487): cytochrome bd ubiquinol oxidase subunit II [K00426; EC 7.1.1.7]
* ppk (NTH_03599): polyphosphate kinase [K00937; EC 2.7.4.1]
* ppa (NTH_01897): inorganic pyrophosphatase [K01507; EC 3.6.1.1]
* atpB (NTH_03230): F-type H+-transporting ATPase subunit a [K02108]
* atpG_2 (NTH_03232): F-type H+-transporting ATPase subunit b [K02109]
* atpF (NTH_03233): F-type H+-transporting ATPase subunit b [K02109]
* atpE (NTH_03231): F-type H+-transporting ATPase subunit c [K02110]
* atpA (NTH_01979): F-type H+/Na+-transporting ATPase subunit alpha [K02111; EC 7.1.2.2, 7.2.2.1]
* atpD (NTH_01977): F-type H+/Na+-transporting ATPase subunit beta [K02112; EC 7.1.2.2, 7.2.2.1]
* atpH (NTH_01980): F-type H+-transporting ATPase subunit delta [K02113]
* atpC (NTH_01976): F-type H+-transporting ATPase subunit epsilon [K02114]
* atpG_1 (NTH_01978): F-type H+-transporting ATPase subunit gamma [K02115]
* ctaB (NTH_03271): heme o synthase [K02257; EC 2.5.1.141]
* ctaG (NTH_03273): cytochrome c oxidase assembly protein subunit 11 [K02258]
* ctaA (NTH_03641): heme a synthase [K02259; EC 1.17.99.9]
* ctaD_2 (NTH_02597): cytochrome c oxidase subunit I [K02274; EC 7.1.1.9]
* ctaD_3 (NTH_03270): cytochrome c oxidase subunit I [K02274; EC 7.1.1.9]
* ctaC_1 (NTH_00922): cytochrome c oxidase subunit II [K02275; EC 7.1.1.9]
* ctaC_3 (NTH_01189): cytochrome c oxidase subunit II [K02275; EC 7.1.1.9]
* ctaC_6 (NTH_02598): cytochrome c oxidase subunit II [K02275; EC 7.1.1.9]
* ctaC_7 (NTH_03269): cytochrome c oxidase subunit II [K02275; EC 7.1.1.9]
* ctaE_1 (NTH_02596): cytochrome c oxidase subunit III [K02276; EC 7.1.1.9]
* ctaE_2 (NTH_03274): cytochrome c oxidase subunit III [K02276; EC 7.1.1.9]
* ndbB (NTH_01198): NADH:quinone reductase (non-electrogenic) [K03885; EC 1.6.5.9]
* NTH_01009: cytochrome c [K08738]
* cycM (NTH_02212): cytochrome c [K08738]
* ctaD_1 (NTH_00921): cytochrome c oxidase subunit I+III [K15408; EC 7.1.1.9]
* qoxB (NTH_01191): cytochrome c oxidase subunit I+III [K15408; EC 7.1.1.9]
* tmk_1 (NTH_02543): polyphosphate kinase [K22468; EC 2.7.4.34]

## Modules complete in this genome
* NADH:quinone oxidoreductase, prokaryotes (M00144)
* Succinate dehydrogenase, prokaryotes (M00149)
* Cytochrome bc1 complex respiratory unit (M00151)
* Cytochrome c oxidase, prokaryotes (M00155)
* F-type ATPase, prokaryotes and chloroplasts (M00157)
